Organism: Triticum turgidum

Inferred computationally, by protein orthology, from the curated rice pathway; names of forms and residue numbers follow that pathway's proteins.

Steps (the source gives no order; links and order are inferred where one step's product is used by another):

Step 1. expression of ICE1 homolog
Outputs: Homologues of ICE1
Compartment: nucleoplasm
Where:
  Homologues of ICE1 = any of TRITD3Av1G250240, TRITD3Bv1G242050
Leads to: step 5, step 3, step 2

Step 2. ubiquitinylation of ICE1 mediated by HOS1 homolog
Homologues of ICE1 → Homologues of ICE1
Compartment: nucleoplasm
Catalyst: Homologues of HOS1 homolog, ubiquitin protein ligase activity
Where:
  Homologues of HOS1 homolog = any of TRITD4Av1G182950, TRITD4Bv1G022710
Leads to: step 5, step 3

Step 3. expression of MYB15 homolog
Outputs: Homologues of MYB15 homolog
Compartment: nucleoplasm
Inhibitors (-): Homologues of ICE1
Where:
  Homologues of MYB15 homolog = any of TRITD6Av1G143260, TRITD6Av1G143210, TRITD6Bv1G134360, TRITD6Bv1G134430, TRITD6Bv1G134380, TRITD6Av1G143280, TRITD6Av1G143290, TRITD6Av1G143270
Leads to: step 5

Step 4. expression of ZAT12 homolog
Outputs: Homologues of ZAT12 homolog
Compartment: nucleoplasm
Where:
  Homologues of ZAT12 homolog = any of TRITD3Bv1G201460, TRITD3Av1G216170, TRITD3Bv1G201410
Leads to: step 5

Step 5. expression of CBF1 homolog
Outputs: CBF1 homolog
Compartment: nucleoplasm
Activated by: Homologues of ICE1
Inhibitors (-): Homologues of MYB15 homolog | Homologues of ZAT12 homolog
Where:
  CBF1 homolog = any of Homologues of DREB1C, CBF1 homolog (TRITD2Av1G235690), Homologues of DREB1G
  Homologues of DREB1C = any of TRITD4Av1G248710, TRITD2Bv1G003870
  Homologues of DREB1G = any of DREB1G (TRITD6Av1G164600), DREB1G (TRITD6Bv1G150070)
Leads to: step 7

Step 6. expression of LOS2 homolog
Outputs: LOS2 homolog
Compartment: nucleoplasm
Where:
  LOS2 homolog = any of Homologues of LOS2 homolog, TRITD4Av1G240740
  Homologues of LOS2 homolog = any of LOS2 homolog (TRITD5Bv1G004610), LOS2 homolog (TRITD5Av1G005750)
Leads to: step 7

Step 7. expression of ZAT10 homolog
Outputs: TRITD5Bv1G033340
Compartment: nucleoplasm
Inhibitors (-): CBF1 homolog | LOS2 homolog

Step 8. expression of CTB1
Outputs: Homologues of CTB1
Compartment: nucleoplasm
Where:
  Homologues of CTB1 = any of TRITD2Bv1G222780, TRITD2Av1G260130

Step 9. expression of HVA1 homolog
Outputs: Homologues of HVA1 homolog
Compartment: vacuolar lumen
Where:
  Homologues of HVA1 homolog = any of HVA1 homolog (TRITD1Av1G156270), HVA1 homolog (TRITD1Bv1G194760), HVA1 homolog (TRITD1Bv1G194690), HVA1 homolog (TRITD1Bv1G194820), HVA1 homolog (TRITD1Bv1G194680), HVA1 homolog (TRITD1Av1G205510), HVA1 homolog (TRITD1Bv1G194780), HVA1 homolog (TRITD1Av1G205480), HVA1 homolog (TRITD1Av1G205490)

Step 10. expression of FR6
Outputs: Homologues of FR6
Compartment: nucleoplasm
Where:
  Homologues of FR6 = any of TRITD1Bv1G108800, TRITD1Av1G109580

Participating genes (37): TRITD1Av1G109580, TRITD1Av1G156270, TRITD1Av1G205480, TRITD1Av1G205490, TRITD1Av1G205510, TRITD1Bv1G108800, TRITD1Bv1G194680, TRITD1Bv1G194690, TRITD1Bv1G194760, TRITD1Bv1G194780, TRITD1Bv1G194820, TRITD2Av1G235690, TRITD2Av1G260130, TRITD2Bv1G003870, TRITD2Bv1G222780, TRITD3Av1G216170, TRITD3Av1G250240, TRITD3Bv1G201410, TRITD3Bv1G201460, TRITD3Bv1G242050, TRITD4Av1G182950, TRITD4Av1G240740, TRITD4Av1G248710, TRITD4Bv1G022710, TRITD5Av1G005750, TRITD5Bv1G004610, TRITD5Bv1G033340, TRITD6Av1G143210, TRITD6Av1G143260, TRITD6Av1G143270, TRITD6Av1G143280, TRITD6Av1G143290, TRITD6Av1G164600, TRITD6Bv1G134360, TRITD6Bv1G134380, TRITD6Bv1G134430, TRITD6Bv1G150070

These steps make up the pathway: Response to cold temperature
Plant Reactome R-TTU-8879007; GO: response to cold (GO:0009409)

Parent pathway: Responses to stimuli: abiotic stimuli and stresses